Glutamine biosynthesis in Methanothermococcus okinawensis IH1

Genome GCF_000179575.2 (Euryarchaeota); 4 of 6 orthologous groups present.

- GlnA, Glutamine synthetase (COG0174; EC 6.3.1.2): METOK_RS05770 (WP_013867282.1, 448 aa)
  L-glutamate + NH4(+) + ATP = L-glutamine + ADP + phosphate + H(+)
- GltB1, Glutamate synthase domain 1 (COG0067; EC 1.4.1.13): METOK_RS03100 (WP_013866775.1, 361 aa)
  2 L-glutamate + NADP(+) = L-glutamine + 2-oxoglutarate + NADPH + H(+)
- GltB2, Glutamate synthase domain 2 (COG0069; EC 1.4.1.13): METOK_RS03095 (WP_013866774.1, 510 aa)
  2 L-glutamate + NADP(+) = L-glutamine + 2-oxoglutarate + NADPH + H(+)
- GltB3, Glutamate synthase domain 3 (COG0070; EC 1.4.1.13): METOK_RS03090 (WP_048058016.1, 257 aa)
  2 L-glutamate + NADP(+) = L-glutamine + 2-oxoglutarate + NADPH + H(+)
Not found in this genome: GdhA (COG0334), GltD (COG0493)
